One subsystem of Minicystis-rosea (paromita98/RECONSTRUCTION-OF-GENOME-SCALE-METABOLIC-MODEL), a genome-scale metabolic model of Minicystis rosea: 12 reactions and 3 genes.

1. ATP:D-glucose 6-phosphotransferase, EC 2.7.1.1, 2.7.1.2
   D-Glucose + ATP → H+ + ADP + D-glucose-6-phosphate  (cytosol)

2. D-glucose-6-phosphate aldose-ketose-isomerase, EC 5.3.1.9
   D-glucose-6-phosphate ⇌ D-fructose-6-phosphate  (cytosol)
   Genes: NZ_CP016211_1_420588_422153

3. L-glutamine:D-fructose-6-phosphate isomerase (deaminating), EC 2.6.1.16, 5.3.1.19
   L-Glutamine + D-fructose-6-phosphate ⇌ L-Glutamate + D-Glucosamine phosphate  (cytosol)
   Genes: NZ_CP016211_1_11291985_11293814

4. L-glutamine:D-fructose-6-phosphate isomerase (deaminating), EC 2.6.1.16, 5.3.1.19
   L-Glutamine + 6-O-phosphonato-beta-D-fructofuranose ⇌ L-Glutamate + D-Glucosamine phosphate  (cytosol)
   Genes: NZ_CP016211_1_11291985_11293814

5. Acetyl-CoA:D-glucosamine-6-phosphate N-acetyltransferase, EC 2.3.1.4
   Acetyl-CoA + D-Glucosamine phosphate → H+ + CoA + N-Acetyl-D-glucosamine 6-phosphate  (cytosol)

6. N-Acetyl-D-glucosamine 1-phosphate 1,6-phosphomutase, EC 5.4.2.3, 2.7.5.2
   N-Acetyl-D-glucosamine 6-phosphate ⇌ N-Acetyl-D-glucosamine1-phosphate  (cytosol)

7. UTP:N-acetyl-alpha-D-glucosamine-1-phosphate uridylyltransferase, EC 2.7.7.23
   UTP + N-Acetyl-D-glucosamine1-phosphate ⇌ PPi + UDP-N-acetylglucosamine  (cytosol)
   Genes: NZ_CP016211_1_7338796_7340142

8. beta-D-Glucose 6-phosphate ketol-isomerase, EC 5.3.1.9
   beta-D-Glucose 6-phosphate ⇌ D-fructose-6-phosphate  (cytosol)
   Genes: NZ_CP016211_1_420588_422153

9. alpha-D-Glucose 6-phosphate ketol-isomerase, EC 5.3.1.9
   D-glucose-6-phosphate ⇌ beta-D-Glucose 6-phosphate  (cytosol)
   Genes: NZ_CP016211_1_420588_422153

10. ATP:beta-D-glucose 6-phosphotransferase, EC 2.7.1.1, 2.7.1.2
   beta-D-Glucose + ATP → H+ + ADP + beta-D-Glucose 6-phosphate  (cytosol)

11. ATP:alpha-D-glucose 6-phosphotransferase, EC 2.7.1.1, 2.7.1.2
   ATP + ALPHA-D-GLUCOSE → H+ + ADP + 6-O-phosphonato-alpha-D-glucopyranose  (cytosol)

12. alpha-D-Glucose 6-phosphate ketol-isomerase, EC 5.3.1.9
   6-O-phosphonato-alpha-D-glucopyranose ⇌ 6-O-phosphonato-beta-D-fructofuranose  (cytosol)
   Genes: NZ_CP016211_1_420588_422153

Genes: NZ_CP016211_1_7338796_7340142, NZ_CP016211_1_11291985_11293814, NZ_CP016211_1_420588_422153

Subsystem: UDP-N-acetyl-D-glucosamine biosynthesis II